Pyridoxal phosphate biosynthesis in Citricoccus muralis P2

Genome GCF_029637705.1 (Actinomycetota); 3 of 8 orthologous groups present.

- PdxB, 4-phosphoerythronate dehydrogenase (COG1052; EC 1.1.1.290): P8192_RS10345 (WP_278156832.1, 326 aa), P8192_RS12520 (WP_278157352.1, 324 aa)
- SNZ1, Pyridoxal 5'-phosphate synthase subunit PdxS (COG0214; EC 4.3.3.6): P8192_RS04915 (WP_278158962.1, 315 aa)
- SNZ2, Pyridoxal 5'-phosphate synthase subunit PdxT (glutamine amidotransferase) (COG0311; EC 4.3.3.6): P8192_RS04910 (WP_278159742.1, 237 aa)
Not found in this genome: dxs (COG1154), pdxA (COG1995), pdxJ (COG0854), pdxK (COG2240), pdxH (COG0259)
